Organism: Mus musculus (translated from human by orthology)
Evidence: text mining, prediction, high-throughput screens or automatic expansion of pathway diagrams; not curated as such by hand

Text-mined or predicted regulation:
- Sp1 induces transcription of [this gene product] [GEREDB; PMID 18813310]
- Transcription factors without a cited paper, each regulates transcription of [this gene product]: Cebpa, Ctcf, Egr1, Ets1, Foxp1, Hnf4a, Vdr [PAZAR, DoRothEA confidence D]; E2f6, Hey1, Max, Tal1, Usf1 [ENCODE-distal]

Target: Cd248
Identifier: Q91V98
Protein name: Endosialin